Biosynthesis of siderophore group nonribosomal peptides - Pseudomonas synxantha LBUM223
KEGG pathway pfb01053
Organism: Pseudomonas synxantha LBUM223 (Prokaryotes > Bacteria > other Gammaproteobacteria > Pseudomonas)
Derived from the reference map by orthology, which does not show that the pathway is active here.
Class: Metabolism > Metabolism of terpenoids and polyketides

[Reactions]
2,3-Dihydroxybenzoate => Enterochelin. 6 ATP + 3 2,3-Dihydroxybenzoate + 3 L-Serine <=> Enterochelin + 6 AMP + 6 Diphosphate (R07644, EC 6.3.2.14). Catalysed by enterobactin synthetase component D / holo-[acyl-carrier protein] synthase: VO64_1569; 2,3-dihydroxybenzoate---[aryl-carrier protein] ligase: VO64_5513.
Isochorismate => Salicylate. Isochorismate <=> Salicylate + Pyruvate (R06602, EC 4.2.99.21). Catalysed by isochorismate pyruvate lyase: VO64_5511.

[Other genes on the map]
VO64_5522: iron aquisition yersiniabactin synthesis enzyme (Irp2) [K12240; EC 6.2.1.69]
VO64_5515: iron aquisition yersiniabactin synthesis enzyme (Irp3) [K12241]
